One subsystem of EMBL GEMs Marinospirillum celere DSM 18438, a genome-scale metabolic model of Marinospirillum celere DSM 18438: 11 reactions and 6 genes.
The model file names no subsystems; reactions are grouped by the subsystem or pathway that their identifiers have in BiGG, VMH, KEGG or MetaCyc, so a group may be only a fragment of its pathway.

reaction | equation | compartment | EC | gene rule | PMID
Murein D,D-carboxypeptidase (murein5p3p) (periplasm) | H2O + Two linked disacharide pentapeptide and tripeptide murein units (uncrosslinked, middle of chain) -> D-Alanine + Two linked disacharide tetrapeptide and tripeptide murein units (uncrosslinked, middle of chain) | periplasm | 3.4.16.4 | WP_091960703.1 | -
Murein polymerizing transglycosylase | 2 Undecaprenyl-diphospho-N-acetylmuramoyl-(N-acetylglucosamine)-L-ala-D-glu-meso-2,6-diaminopimeloyl-D-ala-D-ala [cytosol] -> 2 H+ [cytosol] + 2 Undecaprenyl diphosphate [cytosol] + Two linked disacharide pentapeptide murein units (uncrosslinked, middle of chain) [periplasm] | several | - | WP_091964019.1 or (WP_091962959.1 and WP_091964019.1) | -
Murein crosslinking transpeptidase 1A:(A2pm->D-ala) (periplasm) | Two linked disacharide pentapeptide murein units (uncrosslinked, middle of chain) -> D-Alanine + Two disacharide linked murein units, pentapeptide crosslinked tetrapeptide (A2pm->D-ala) (middle of chain) | periplasm | - | WP_091960695.1 or WP_091960882.1 or WP_091964019.1 | -
Murein D,D-carboxypeptidase (murein5px4p) (periplasm) | H2O + Two disacharide linked murein units, pentapeptide crosslinked tetrapeptide (A2pm->D-ala) (middle of chain) -> D-Alanine + Two disacharide linked murein units, tetrapeptide corsslinked tetrapeptide (A2pm->D-ala) (middle of chain) | periplasm | 3.4.16.4 | WP_091960703.1 | -
Murein crosslinking transpeptidase 1B:(A2pm->A2pm) (periplasm) | Two linked disacharide pentapeptide murein units (uncrosslinked, middle of chain) -> D-Alanyl-D-alanine + Two disacharide linked murein units, pentapeptide corsslinked tripeptide (A2pm->A2pm) (middle of chain) | periplasm | - | WP_091964019.1 | -
Murein L,D-carboxypeptidase (murein5px3p) (periplasm) | H2O + Two disacharide linked murein units, pentapeptide corsslinked tripeptide (A2pm->A2pm) (middle of chain) -> D-Alanyl-D-alanine + Two disacharide linked murein units, tripeptide crosslinked tripeptide (A2pm->A2pm) (middle of chain) | periplasm | 3.4.17.13 | - | -
Murein D,D-carboxypeptidase (murein5p5p) (periplasm) | H2O + Two linked disacharide pentapeptide murein units (uncrosslinked, middle of chain) -> D-Alanine + Two linked disacharide pentapeptide and tetrapeptide murein units (uncrosslinked, middle of chain) | periplasm | 3.4.16.4 | WP_091960703.1 | -
Murein D,D-carboxypeptidase (murein5p4p) (periplasm) | H2O + Two linked disacharide pentapeptide and tetrapeptide murein units (uncrosslinked, middle of chain) -> D-Alanine + Two linked disacharide tetrapeptide murein units (uncrosslinked, middle of chain) | periplasm | 3.4.16.4 | WP_091960703.1 | -
Murein polymerizing transglycosylase 2 (three linked units) | Undecaprenyl-diphospho-N-acetylmuramoyl-(N-acetylglucosamine)-L-ala-D-glu-meso-2,6-diaminopimeloyl-D-ala-D-ala [cytosol] + Two linked disacharide pentapeptide murein units (uncrosslinked, middle of chain) [periplasm] -> H+ [cytosol] + Undecaprenyl diphosphate [cytosol] + Three linked disacharide pentapeptide murein units (uncrosslinked, middle of chain) [periplasm] | several | - | WP_091960004.1 or WP_091964019.1 or (WP_091962959.1 and WP_091964019.1) | -
Murein crosslinking transpeptidase 1A:(A2pm->D-ala) (periplasm) | Three linked disacharide pentapeptide murein units (uncrosslinked, middle of chain) -> 2 D-Alanine + Three disacharide linked murein units (pentapeptide crosslinked tetrapeptide (A2pm->D-ala) tetrapeptide corsslinked tetrapeptide (A2pm->D-ala)) (middle of chain) | periplasm | - | WP_091960695.1 or WP_091960882.1 or WP_091964019.1 | -
Murein D,D-carboxypeptidase (murein5px4px4p) (periplasm) | H2O + Three disacharide linked murein units (pentapeptide crosslinked tetrapeptide (A2pm->D-ala) tetrapeptide corsslinked tetrapeptide (A2pm->D-ala)) (middle of chain) -> D-Alanine + Three disacharide linked murein units (tetrapeptide crosslinked tetrapeptide (A2pm->D-ala) & tetrapeptide corsslinked tetrapeptide (A2pm->D-ala)) (middle of chain) | periplasm | 3.4.16.4 | WP_091960703.1 | -

Subsystem: Murein Biosynthesis